Hexose metabolism in Belliella pelovolcani

Class: Carbohydrate metabolism. Proteins placed by automatic annotation (unreviewed entries).

Member: aldose 1-epimerase (EC 5.1.3.3). Genes: SAMN05421761_10464 (A0A1N7LRQ9), SAMN05421761_105182 (A0A1N7M893), SAMN05421761_10650 (A0A1N7MG42), SAMN05421761_11237 (A0A1N7NWI2)
  alpha-D-glucose = beta-D-glucose [RHEA:10264]
